# Pantothenate and CoA biosynthesis - Syntrophotalea carbinolica
KEGG pathway pca00770
Organism: Syntrophotalea carbinolica (Prokaryotes > Bacteria > Thermodesulfobacteriota > Syntrophotalea)
The steps and any description are KEGG's general ones. This genome's genes are matched to them by orthology.
Class: Metabolism > Metabolism of cofactors and vitamins

Coenzyme A biosynthesis, pantothenate => CoA (module M00120, complete in this genome)
1) Pantothenate => D-4'-Phosphopantothenate. ATP + Pantothenate <=> ADP + D-4'-Phosphopantothenate (R03018, EC 2.7.1.33). Catalysed by type III pantothenate kinase: coaX (Pcar_1970).
2) D-4'-Phosphopantothenate => (R)-4'-Phosphopantothenoyl-L-cysteine. CTP + D-4'-Phosphopantothenate + L-Cysteine <=> CMP + Diphosphate + (R)-4'-Phosphopantothenoyl-L-cysteine (R04231, EC 6.3.2.5). Catalysed by phosphopantothenoylcysteine decarboxylase / phosphopantothenate---cysteine ligase: coaBC (Pcar_2011).
3) (R)-4'-Phosphopantothenoyl-L-cysteine => Pantetheine 4'-phosphate. (R)-4'-Phosphopantothenoyl-L-cysteine <=> Pantetheine 4'-phosphate + CO2 (R03269, EC 4.1.1.36). Catalysed by phosphopantothenoylcysteine decarboxylase / phosphopantothenate---cysteine ligase: coaBC.
4) Pantetheine 4'-phosphate <=> Dephospho-CoA. ATP + Pantetheine 4'-phosphate <=> Diphosphate + Dephospho-CoA (R03035, EC 2.7.7.3). Catalysed by pantetheine-phosphate adenylyltransferase: coaD (Pcar_1640).
5) Dephospho-CoA => CoA. ATP + Dephospho-CoA <=> ADP + CoA (R00130, EC 2.7.1.24). Catalysed by dephospho-CoA kinase: Pcar_0757.

Pantothenate biosynthesis, valine/L-aspartate => pantothenate (module M00119, partly present)
1) L-Valine <=> 3-Methyl-2-oxobutanoic acid. L-Valine + 2-Oxoglutarate <=> 3-Methyl-2-oxobutanoic acid + L-Glutamate (R01214, EC 2.6.1.42). Catalysed by branched-chain amino acid aminotransferase: pabC (Pcar_0976), ilvE (Pcar_2588).
2) 3-Methyl-2-oxobutanoic acid => 2-Dehydropantoate. 5,10-Methylenetetrahydrofolate + 3-Methyl-2-oxobutanoic acid + H2O <=> Tetrahydrofolate + 2-Dehydropantoate (R01226, EC 2.1.2.11). Catalysed by 3-methyl-2-oxobutanoate hydroxymethyltransferase: panB (Pcar_1830).
3) 2-Dehydropantoate <=> (R)-Pantoate. Reaction R02472. No gene is listed for this step.
4) New starting compound: L-Aspartate => beta-Alanine. L-Aspartate <=> beta-Alanine + CO2 (R00489, EC 4.1.1.11). Catalysed by aspartate 1-decarboxylase: panD (Pcar_1828).
5) (R)-Pantoate + beta-Alanine => Pantothenate. ATP + (R)-Pantoate + beta-Alanine <=> AMP + Diphosphate + Pantothenate (R02473, EC 6.3.2.1). Catalysed by pantoate--beta-alanine ligase: panC (Pcar_1829).

Further reactions
* 3-Aminopropanal => beta-Alanine. 3-Aminopropanal + NAD+ + H2O <=> beta-Alanine + NADH + H+ (R00904, EC 1.2.1.3). Catalysed by aldehyde dehydrogenase (NAD+): Pcar_1701.
* Pantetheine 4'-phosphate <=> Dephospho-CoA. Dephospho-CoA + H2O <=> Pantetheine 4'-phosphate + AMP (R03036, EC 3.6.1.9). Catalysed by nucleoside triphosphate diphosphatase: mazG (Pcar_1432).
* CoA + Apo-[acyl-carrier protein] => Acyl-carrier protein + Adenosine 3',5'-bisphosphate. CoA + Apo-[acyl-carrier protein] <=> Adenosine 3',5'-bisphosphate + Acyl-carrier protein (R01625, EC 2.7.8.7). Catalysed by holo-[acyl-carrier protein] synthase: acpS (Pcar_1003).
* Acyl-carrier protein => Pantetheine 4'-phosphate + Apo-[acyl-carrier protein]. Acyl-carrier protein + H2O <=> Pantetheine 4'-phosphate + Apo-[acyl-carrier protein] (R01623, EC 3.1.4.14). Catalysed by acyl carrier protein phosphodiesterase: acpH (Pcar_2473).
* Pyruvate => (S)-2-Acetolactate. (S)-2-Acetolactate + CO2 <=> 2 Pyruvate (R00226, EC 2.2.1.6). Catalysed by acetolactate synthase I/II/III large subunit: Pcar_0189, Pcar_1121, ilvB (Pcar_1910); acetolactate synthase I/III small subunit: ilvN (Pcar_1909).
* (S)-2-Acetolactate => (R)-2,3-Dihydroxy-3-methylbutanoate. (R)-2,3-Dihydroxy-3-methylbutanoate + NADP+ <=> (S)-2-Acetolactate + NADPH + H+ (R04439, EC 1.1.1.86). Catalysed by ketol-acid reductoisomerase: ilvC (Pcar_2518).
* (R)-2,3-Dihydroxy-3-methylbutanoate => 3-Methyl-2-oxobutanoic acid. (R)-2,3-Dihydroxy-3-methylbutanoate <=> 3-Methyl-2-oxobutanoic acid + H2O (R04441, EC 4.2.1.9). Catalysed by dihydroxy-acid dehydratase: ilvD (Pcar_1911).
* Pantetheine => Pantetheine 4'-phosphate. ATP + Pantetheine <=> ADP + Pantetheine 4'-phosphate (R02971, EC 2.7.1.33). Catalysed by type III pantothenate kinase: coaX.
* N-((R)-Pantothenoyl)-L-cysteine => (R)-4'-Phosphopantothenoyl-L-cysteine. ATP + N-((R)-Pantothenoyl)-L-cysteine <=> ADP + (R)-4'-Phosphopantothenoyl-L-cysteine (R04391, EC 2.7.1.33). Catalysed by type III pantothenate kinase: coaX.

Modules complete in this genome
* Valine/isoleucine biosynthesis, pyruvate => valine / 2-oxobutanoate => isoleucine (M00019)
* Coenzyme A biosynthesis, pantothenate => CoA (M00120)
